Organism: Rattus norvegicus (translated from human by orthology)

Regulation collected from pathway and interaction resources:
1. A0A0G2JSI8 regulates transcription of [this gene product] [HTRIdb; PMID 20610535]

Target: Pkdrej
Identifier: D3ZCW6